Pathway: Vitamin digestion and absorption - Mastomys coucha (southern multimammate mouse)
KEGG pathway mcoc04977
Organism: Mastomys coucha (southern multimammate mouse) (Eukaryotes > Animals > Mammals > Rodents)
Genes are placed on KEGG's reference pathway by orthology. The organism may not use every step.
Class: Organismal Systems > Digestive system

## Interactions and regulation (reference wiring, genes placed by orthology)
- Cubn binds Amn.
- Cyanocobalamin/Methylcobalamin/Cobamide coenzyme binds the complex of Cblif + Cubn.
- Cblif binds Cyanocobalamin/Methylcobalamin/Cobamide coenzyme.
- Cblif dissociates from Cyanocobalamin/Methylcobalamin/Cobamide coenzyme.
- Cyanocobalamin/Methylcobalamin/Cobamide coenzyme binds Mmachc.
- Tcn2 binds Cyanocobalamin/Methylcobalamin/Cobamide coenzyme.
- Retinol binds Rbp2.

## Genes
- Lrat (116093034): lecithin retinol acyltransferase [K00678; EC 2.3.1.135]
- Btd (116084403): biotinidase isoform X1 [K01435; EC 3.5.1.12]
- Abcc1 (116085610): multidrug resistance-associated protein 1 isoform X1 [K05665; EC 7.6.2.3]
- Abcd4 (116080431): ATP-binding cassette sub-family D member 4 isoform X1 [K05678; EC 7.6.2.8]
- Apoa1 (116072189): apolipoprotein A-I [K08757]
- Apoa4 (116072505): apolipoprotein A-IV [K08760]
- Awat2 (116093751): acyl-CoA wax alcohol acyltransferase 2 [K11156; EC 2.3.1.75, 2.3.1.76]
- Scarb1 (116068448): scavenger receptor class B member 1 isoform X1 [K13885]
- 116101496: pancreatic triacylglycerol lipase [K14073; EC 3.1.1.3]
- Slc5a6 (116079657): solute carrier family 5 (sodium-dependent multivitamin transporter), member 6 [K14386]
- Apob (116079761): apolipoprotein B-100 [K14462]
- Folh1b (116100637): putative N-acetylated-alpha-linked acidic dipeptidase [K14592; EC 3.4.17.21]
- Slc19a1 (116075099): solute carrier family 19 (folate transporter), member 1 [K14609]
- Slc19a3 (116089259): solute carrier family 19 (thiamine transporter), member 2/3 [K14610]
- Slc19a2 (116102687): solute carrier family 19 (thiamine transporter), member 2/3 [K14610]
- Slc23a1 (116086995): solute carrier family 23 (nucleobase transporter), member 1 [K14611]
- 116098716: solute carrier family 23 (nucleobase transporter), member 1 [K14611]
- Slc46a1 (116077781): MFS transporter, PCFT/HCP family, solute carrier family 46 (folate transporter), member 1 [K14613]
- Cblif (116103595): gastric intrinsic factor [K14615]
- Cubn (116089718): cubilin isoform X1 [K14616]
- Lmbrd1 (116088255): LMBR1 domain-containing protein 1 [K14617]
- Mmachc (116096478): methylmalonic aciduria and homocystinuria type C protein [K14618; EC 1.16.1.6, 2.5.1.151]
- Tcn2 (116069595): transcobalamin-2 [K14619]
- Slc52a3 (116091155): riboflavin transporter 2 [K14620]
- Plb1 (116080018): phospholipase B1, membrane-associated isoform X1 [K14621; EC 3.1.1.4, 3.1.1.5]
- Rbp2 (116073511): retinol binding protein 2 [K14622]
- Amn (116080082): protein amnionless [K18259]
